Organism: Sphingobium subterraneum. Proteins placed by automatic annotation (unreviewed entries).

Sub-pathway: FAD from FMN
Step 1 of 1: FAD synthase (EC 2.7.7.2); riboflavin kinase (EC 2.7.1.26). Genes: FHS92_001908 (A0A841IYZ3)
  FMN + ATP + H(+) = FAD + diphosphate [RHEA:17237]
  riboflavin + ATP = FMN + ADP + H(+) [RHEA:14357]

Pathway: FAD biosynthesis (cofactor biosynthesis) in Sphingobium subterraneum.
